Phosphatidylglycerol biosynthesis in Idiomarina aquatica

Class: Phospholipid metabolism. Proteins placed by automatic annotation (unreviewed entries).

Sub-pathway: phosphatidylglycerol from CDP-diacylglycerol
Step 2 of 2: phosphatidylglycerophosphatase (EC 3.1.3.27). Genes: DEU29_103119 (A0A4R6PMZ2)
  a 1,2-diacyl-sn-glycero-3-phospho-(1'-sn-glycero-3'-phosphate) + H2O = a 1,2-diacyl-sn-glycero-3-phospho-(1'-sn-glycerol) + phosphate [RHEA:33751]
